Organism: Pisum sativum
Source: MapMan bin assignment (PLAZA 5.0)

Genes assigned to this bin (1):
- Psat5g067840

MapMan bin: Redox homeostasis > enzymatic reactive oxygen scavenging > superoxide dismutase activities > manganese superoxide dismutase (MSD)
Identifier: 10.2.1.2
Parent bin: Redox homeostasis > enzymatic reactive oxygen scavenging > superoxide dismutase activities
